Organism: Pararobbsia silviterrae. Proteins placed by automatic annotation (unreviewed entries).

Sub-pathway: heme O from protoheme
Step 1 of 1: heme o synthase (EC 2.5.1.141). Genes: ctaB (D7S86_02420, A0A494Y9S8)
  heme b + (2E,6E)-farnesyl diphosphate + H2O = Fe(II)-heme o + diphosphate [RHEA:28070]

Pathway: heme O biosynthesis (porphyrin-containing compound metabolism) in Pararobbsia silviterrae.
